A KEGG organism pathway
Organism: Moritella yayanosii (Prokaryotes > Bacteria > other Gammaproteobacteria > Moritella)
The steps and any description are KEGG's general ones. This genome's genes are matched to them by orthology.

## Reaction sequence 1
Step 1: L-Aspartate => 4-Phospho-L-aspartate. ATP + L-Aspartate <=> ADP + 4-Phospho-L-aspartate (R00480, EC 2.7.2.4). Catalysed by aspartate kinase: lysC (MORIYA_2481); bifunctional aspartokinase / homoserine dehydrogenase 1: thrA (MORIYA_2102); bifunctional aspartokinase / homoserine dehydrogenase 2: metL (MORIYA_2841).
Step 2: 4-Phospho-L-aspartate => L-Aspartate 4-semialdehyde. L-Aspartate 4-semialdehyde + Orthophosphate + NADP+ <=> 4-Phospho-L-aspartate + NADPH + H+ (R02291, EC 1.2.1.11). Catalysed by aspartate-semialdehyde dehydrogenase: asd (MORIYA_0115).
Step 3: L-Aspartate 4-semialdehyde <=> L-Homoserine. L-Homoserine + NAD+ <=> L-Aspartate 4-semialdehyde + NADH + H+ (R01773, EC 1.1.1.3). Catalysed by bifunctional aspartokinase / homoserine dehydrogenase 1: thrA; bifunctional aspartokinase / homoserine dehydrogenase 2: metL. Alternatively: L-Homoserine + NADP+ <=> L-Aspartate 4-semialdehyde + NADPH + H+ (R01775, EC 1.1.1.3). Catalysed by bifunctional aspartokinase / homoserine dehydrogenase 1: thrA; bifunctional aspartokinase / homoserine dehydrogenase 2: metL.
Step 4: L-Homoserine => O-Phospho-L-homoserine. ATP + L-Homoserine <=> ADP + O-Phospho-L-homoserine (R01771, EC 2.7.1.39). Catalysed by homoserine kinase: thrB (MORIYA_2101).
Step 5: O-Phospho-L-homoserine => L-Threonine. O-Phospho-L-homoserine + H2O <=> L-Threonine + Orthophosphate (R01466, EC 4.2.3.1). Catalysed by threonine synthase: thrC (MORIYA_2100).

## Reaction sequence 2
Step 1: 3-Phospho-D-glycerate <=> 3-Phosphonooxypyruvate. 3-Phospho-D-glycerate + NAD+ <=> 3-Phosphonooxypyruvate + NADH + H+ (R01513, EC 1.1.1.95). Catalysed by D-3-phosphoglycerate dehydrogenase / 2-oxoglutarate reductase: serA (MORIYA_2085).
Step 2: 3-Phosphonooxypyruvate <=> O-Phospho-L-serine. O-Phospho-L-serine + 2-Oxoglutarate <=> 3-Phosphonooxypyruvate + L-Glutamate (R04173, EC 2.6.1.52). Catalysed by phosphoserine aminotransferase: serC (MORIYA_0381), serC (MORIYA_2856).
Step 3: O-Phospho-L-serine => L-Serine. O-Phospho-L-serine + H2O <=> L-Serine + Orthophosphate (R00582, EC 3.1.3.3). Catalysed by phosphoserine phosphatase: MORIYA_3646.

## Reaction sequence 3
Step 1: Glycine + Lipoylprotein <=> [Protein]-S8-aminomethyldihydrolipoyllysine + CO2 (R03425, EC 1.4.4.2). Catalysed by glycine cleavage system P protein (glycine dehydrogenase): gcvP (MORIYA_2071).
Step 2: [Protein]-S8-aminomethyldihydrolipoyllysine + Tetrahydrofolate <=> Dihydrolipoylprotein + 5,10-Methylenetetrahydrofolate + Ammonia (R04125, EC 2.1.2.10). Catalysed by glycine cleavage system T protein (aminomethyltransferase): gcvT (MORIYA_2073).
Step 3: Dihydrolipoylprotein => Lipoylprotein. Dihydrolipoylprotein + NAD+ <=> Lipoylprotein + NADH + H+ (R03815, EC 1.8.1.4). Catalysed by dihydrolipoyl dehydrogenase: MORIYA_0578, lpd (MORIYA_3305), MORIYA_4305.
Step 4: From the substrate of step 2: Glycine + Tetrahydrofolate => Ammonia + 5,10-Methylenetetrahydrofolate. Glycine + Tetrahydrofolate + NAD+ <=> 5,10-Methylenetetrahydrofolate + Ammonia + CO2 + NADH + H+ (R01221, EC 1.4.1.27). Catalysed by glycine cleavage system P protein (glycine dehydrogenase): gcvP; dihydrolipoyl dehydrogenase: MORIYA_0578, lpd, MORIYA_4305; glycine cleavage system T protein (aminomethyltransferase): gcvT; glycine cleavage system H protein: gcvH (MORIYA_2072).

## Further reactions
* L-Aspartate 4-semialdehyde => L-2,4-Diaminobutanoate. L-Glutamate + L-Aspartate 4-semialdehyde <=> 2-Oxoglutarate + L-2,4-Diaminobutanoate (R06977, EC 2.6.1.76). Catalysed by diaminobutyrate-2-oxoglutarate transaminase: rhbA (MORIYA_0604).
* Glycine <=> L-Serine. 5,10-Methylenetetrahydrofolate + Glycine + H2O <=> Tetrahydrofolate + L-Serine (R00945, EC 2.1.2.1). Catalysed by glycine hydroxymethyltransferase: glyA (MORIYA_3711).
* L-Serine => Pyruvate. L-Serine <=> Pyruvate + Ammonia (R00220, EC 4.3.1.17, 4.3.1.19). Catalysed by L-serine dehydratase: sdaA (MORIYA_4014), sdaA (MORIYA_4046); threonine dehydratase: ilvA (MORIYA_2914).
* L-2,4-Diaminobutanoate => 1,3-Diaminopropane. L-2,4-Diaminobutanoate <=> 1,3-Diaminopropane + CO2 (R07650, EC 4.1.1.86). Catalysed by L-2,4-diaminobutyrate decarboxylase: ddc (MORIYA_0601).
* L-Threonine <=> Glycine. L-Threonine <=> Glycine + Acetaldehyde (R00751, EC 4.1.2.48). Catalysed by threonine aldolase: ltaE (MORIYA_2115).
* Glycine <=> L-2-Amino-3-oxobutanoic acid. Acetyl-CoA + Glycine <=> CoA + L-2-Amino-3-oxobutanoic acid (R00371, EC 2.3.1.29). Catalysed by glycine C-acetyltransferase: kbl (MORIYA_0320), kbl (MORIYA_2111).
* Glycine <=> Glyoxylate. Glycine + 2-Oxoglutarate <=> Glyoxylate + L-Glutamate (R00372, EC 2.6.1.44). Catalysed by alanine-glyoxylate transaminase / serine-glyoxylate transaminase / serine-pyruvate transaminase: MORIYA_3210.
* Glycine <=> L-Allothreonine. L-Allothreonine <=> Glycine + Acetaldehyde (R06171, EC 4.1.2.48). Catalysed by threonine aldolase: ltaE.
* L-Threonine => 2-Oxobutanoate. L-Threonine <=> 2-Oxobutanoate + Ammonia (R00996, EC 4.3.1.19). Catalysed by threonine dehydratase: ilvA.
* L-Threonine => L-2-Amino-3-oxobutanoic acid. L-Threonine + NAD+ <=> L-2-Amino-3-oxobutanoic acid + NADH + H+ (R01465, EC 1.1.1.103). Catalysed by threonine 3-dehydrogenase: tdh (MORIYA_0321), tdh (MORIYA_2110).
* L-Serine <=> Hydroxypyruvate. L-Serine + Pyruvate <=> Hydroxypyruvate + L-Alanine (R00585, EC 2.6.1.51). Catalysed by alanine-glyoxylate transaminase / serine-glyoxylate transaminase / serine-pyruvate transaminase: MORIYA_3210.
* L-Serine <=> Glycine. L-Serine + Glyoxylate <=> Hydroxypyruvate + Glycine (R00588, EC 2.6.1.45). Catalysed by alanine-glyoxylate transaminase / serine-glyoxylate transaminase / serine-pyruvate transaminase: MORIYA_3210.
* D-Serine <=> Pyruvate. D-Serine <=> Pyruvate + Ammonia (R00221, EC 4.3.1.18). Catalysed by D-serine dehydratase: dsdA (MORIYA_3844).
* L-Serine => Phosphatidylserine. CDP-diacylglycerol + L-Serine <=> CMP + Phosphatidylserine (R01800, EC 2.7.8.8). Catalysed by CDP-diacylglycerol---serine O-phosphatidyltransferase: pssA (MORIYA_4076).
* L-Serine => L-Tryptophan. L-Serine + Indoleglycerol phosphate <=> L-Tryptophan + D-Glyceraldehyde 3-phosphate + H2O (R02722, EC 4.2.1.20). Catalysed by tryptophan synthase alpha chain: trpA (MORIYA_1912); tryptophan synthase beta chain: trpB (MORIYA_1911).
* D-Glycerate <=> Hydroxypyruvate. D-Glycerate + NAD+ <=> Hydroxypyruvate + NADH + H+ (R01388, EC 1.1.1.29). Catalysed by glycerate dehydrogenase: MORIYA_1640.
* D-Glycerate => 3-Phospho-D-glycerate. ATP + D-Glycerate <=> ADP + 3-Phospho-D-glycerate (R01514, EC 2.7.1.31). Catalysed by D-glycerate 3-kinase: MORIYA_0935.
* 2-Phospho-D-glycerate <=> 3-Phospho-D-glycerate (R01518, EC 5.4.2.11, 5.4.2.12). Catalysed by 2,3-bisphosphoglycerate-independent phosphoglycerate mutase: gpmI (MORIYA_3200); 2,3-bisphosphoglycerate-dependent phosphoglycerate mutase: MORIYA_1662.

## Compounds on the reference map, across all species
CO2; Ammonia; Pyruvate; Glycine; Glyoxylate; L-Aspartate; L-Serine; L-Tryptophan; L-Cysteine; Tetrahydrofolate; 2-Oxobutanoate; Choline; 5,10-Methylenetetrahydrofolate; Hydroxypyruvate; L-Threonine; 3-Phospho-D-glycerate; Sarcosine; D-Glycerate; L-Homoserine; Creatine; 5-Aminolevulinate; L-Aspartate 4-semialdehyde; Methylglyoxal; Betaine aldehyde; Guanidinoacetate; 2-Phospho-D-glycerate; Betaine; D-Serine; 1,3-Diaminopropane; O-Phospho-L-serine; N,N-Dimethylglycine; O-Phospho-L-homoserine; [Protein]-S8-aminomethyldihydrolipoyllysine; Aminoacetone; Lipoylprotein; L-Cystathionine; Phosphatidylserine; Dihydrolipoylprotein; 4-Phospho-L-aspartate; (R)-1-Aminopropan-2-ol; 3-Phosphonooxypyruvate; L-2,4-Diaminobutanoate; L-2-Amino-3-oxobutanoic acid; L-Allothreonine; Ectoine; N(gamma)-Acetyldiaminobutyrate; 5-Hydroxyectoine; N(alpha)-Acetyl-L-2,4-diaminobutyrate

The pathway described above: Glycine, serine and threonine metabolism - Moritella yayanosii
KEGG pathway mya00260
Class: Metabolism > Amino acid metabolism

Serine is derived from 3-phospho-D-glycerate, an intermediate of glycolysis, and glycine is derived from serine. Threonine is an essential amino acid, which animals cannot synthesize. In bacteria and plants, threonine is derived from aspartate.

## Modules complete in this genome
* Serine biosynthesis, glycerate-3P => serine (M00020)
* Threonine biosynthesis, aspartate => homoserine => threonine (M00018)
* Glycine cleavage system (M00621)

## Related pathways
* Glycolysis / Gluconeogenesis; Citrate cycle (TCA cycle); Purine metabolism; Alanine, aspartate and glutamate metabolism; Cysteine and methionine metabolism; Valine, leucine and isoleucine biosynthesis; Lysine biosynthesis; Arginine and proline metabolism; Cyanoamino acid metabolism; D-Amino acid metabolism; Glycerophospholipid metabolism; Pyruvate metabolism; Glyoxylate and dicarboxylate metabolism; Propanoate metabolism; Methane metabolism; Porphyrin metabolism; Sulfur metabolism
